Reactions with no subsystem in Aggregatibacter actinomycetemcomitans 624
Subsystem of EMBL GEMs Aggregatibacter actinomycetemcomitans 624, a genome-scale metabolic model of Aggregatibacter actinomycetemcomitans 624. It holds 6 reactions and 8 genes.

reaction | equation | compartment | EC | gene rule | PMID
Flavodoxin reductase (NADPH) | H+ + NADPH + Flavodoxin (oxidized) - obsolete => NADP+ + Flavodoxin (reduced) - obsolete | cytosol | 1.19.1.1, 1.19.1. | WP_005540880.1 and WP_005542265.1 | -
Glutaredoxin reductase | Glutaredoxin (oxidized) + 2 Reduced glutathione => Glutaredoxin (reduced) + Oxidized glutathione | cytosol | 1.8.4.2 | grxD [WP_005538743_1] or pgdx [WP_005539592_1] or WP_005541112.1 or WP_005550468.1 | -
Acetohydroxy acid isomeroreductase | (S)-2-Acetolactate + H+ + NADPH => (R)-2,3-Dihydroxy-3-methylbutanoate + NADP+ | cytosol | 1.1.1.86 | WP_005543223.1 | -
Pyruvate synthase | CoA + Pyruvate + Ferredoxin (oxidized form 4:2) <=> Acetyl-CoA + CO2 + H+ + Ferredoxin (reduced form 4:2) | cytosol | - | - | -
Xylose isomerase | D-Fructose => D-Glucose | cytosol | 5.3.1.5 | WP_005541843.1 | -
Biomass reaction | 0.000215957 10-Formyltetrahydrofolate + 0.497466 L-Alanine + 0.000215957 S-Adenosyl-L-methionine + 0.286451 L-Arginine + 0.233442 L-Asparagine + 0.233442 L-Aspartate + 52.4155 ATP + 0.00504062 Calcium + 0.00504062 Chloride + 0.000557809 CoA + 9.68419e-05 Co2+ + 0.129292 CTP + 0.000686609 Cu2+ + 0.0886878 L-Cysteine + 0.0253397 DATP + 0.0261638 DCTP + 0.0261638 DGTP + 0.0253397 DTTP + 0.000215957 FAD + 0.00650293 Fe2+ + 0.00756142 Fe3+ + 0.254849 L-Glutamine + 0.254849 L-Glutamate + 0.59329 Glycine + 0.208303 GTP + 47.0666 H2O + 0.0917461 L-Histidine + 0.281354 L-Isoleucine + 0.189029 Potassium + 0.436303 L-Leucine + 0.332324 L-Lysine + 0.148832 L-Methionine + 0.00840103 Magnesium + 0.000215957 5,10-Methylenetetrahydrofolate + 0.000669178 Mn2+ + 9.68419e-05 Menaquinol 8 + 0.00177318 NAD+ + 0.000432883 NADP+ + 0.179414 L-Phenylalanine + 0.214074 L-Proline + 0.000215957 Pyridoxal 5'-phosphate + 0.000215957 Riboflavin + 0.208977 L-Serine + 0.004201 Sulfate + 0.000215957 5,6,7,8-Tetrahydrofolate + 0.000215957 Thiamine diphosphate + 0.245675 L-Threonine + 0.0550478 L-Tryptophan + 0.133541 L-Tyrosine + 0.0968419 Undecaprenyl-diphospho-N-acetylmuramoyl-(N-acetylglucosamine)-L-ala-D-glu-meso-2,6-diaminopimeloyl-D-ala-D-ala + 0.139553 UTP + 0.409798 L-Valine + 0.000330231 Zinc => 52.2462 ADP + 52.2462 H+ + 52.242 Phosphate + 0.749462 Diphosphate | cytosol | - | - | -

Genes: WP_005540880.1, WP_005542265.1, grxD, pgdx, WP_005541112.1, WP_005550468.1, WP_005543223.1, WP_005541843.1